[NiFe] hydrogenase maturation in Pseudodesulfovibrio senegalensis

Class: Protein modification. Proteins placed by automatic annotation (unreviewed entries).

Member. Genes: hypF (F8A88_06465, A0A6N6N5E5)
  C-terminal L-cysteinyl-[HypE protein] + carbamoyl phosphate + ATP + H2O = C-terminal S-carboxamide-L-cysteinyl-[HypE protein] + AMP + phosphate + diphosphate + H(+) [RHEA:55636]
